# Phytohormone action > brassinosteroid > perception and signal transduction > scaffold protein (TTL)

Organism: Panicum hallii
Source: MapMan bin assignment (PLAZA 5.0)

Genes assigned to this bin (3):
- Pahal.3G159100
- Pahal.5G521200
- Pahal.5G245100

Identifier: 11.3.2.5
Parent bin: Phytohormone action > brassinosteroid > perception and signal transduction
